Organism: Chenopodium quinoa
Source: MapMan bin assignment (PLAZA 5.0)

Genes assigned to this bin (2):
- AUR62042564
- LOC110735068 (ribulose-phosphate 3-epimerase, cytoplasmic isoform-like)

MapMan bin: Carbohydrate metabolism > oxidative pentose phosphate pathway > non-oxidative phase > ribulose-phosphate 3-epimerase
Identifier: 3.9.2.2
Parent bin: Carbohydrate metabolism > oxidative pentose phosphate pathway > non-oxidative phase
